One subsystem of EMBL GEMs Campylobacter mucosalis DSM 21682, a genome-scale metabolic model of Campylobacter mucosalis DSM 21682: 102 reactions and 19 genes.
The model file names no subsystems; reactions are grouped by the subsystem or pathway that their identifiers have in BiGG, VMH, KEGG or MetaCyc, so a group may be only a fragment of its pathway.

1. 1,2 diacylglycerol transport via flipping (periplasm to cytoplasm, n-C12:0)
   1,2-Diacyl-sn-glycerol (didodecanoyl, n-C12:0) [periplasm] => 1,2-Diacyl-sn-glycerol (didodecanoyl, n-C12:0) [cytosol]

2. 1,2 diacylglycerol transport via flipping (periplasm to cytoplasm, n-C14:0)
   1,2-Diacyl-sn-glycerol (ditetradecanoyl, n-C14:0) [periplasm] => 1,2-Diacyl-sn-glycerol (ditetradecanoyl, n-C14:0) [cytosol]

3. 1,2 diacylglycerol transport via flipping (periplasm to cytoplasm, n-C16:0)
   1,2-Diacyl-sn-glycerol (dihexadecanoyl, n-C16:0) [periplasm] => 1,2-Diacyl-sn-glycerol (dihexadecanoyl, n-C16:0) [cytosol]

4. 1,2 diacylglycerol transport via flipping (periplasm to cytoplasm, n-C16:1)
   1,2-Diacyl-sn-glycerol (dihexadec-9-enoyl, n-C16:1) [periplasm] => 1,2-Diacyl-sn-glycerol (dihexadec-9-enoyl, n-C16:1) [cytosol]

5. 1,2 diacylglycerol transport via flipping (periplasm to cytoplasm, n-C18:1)
   1,2-Diacyl-sn-glycerol (dioctadec-11-enoyl, n-C18:1) [periplasm] => 1,2-Diacyl-sn-glycerol (dioctadec-11-enoyl, n-C18:1) [cytosol]

6. 2-Acyl-sn-glycero-3-phosphoethanolamine (n-C12:0) transporter via facilitated diffusion (periplasm)
   2-Acyl-sn-glycero-3-phosphoethanolamine (n-C12:0) [periplasm] => 2-Acyl-sn-glycero-3-phosphoethanolamine (n-C12:0) [cytosol]

7. 2-Acyl-sn-glycero-3-phosphoethanolamine (n-C14:0) transporter via facilitated diffusion (periplasm)
   2-Acyl-sn-glycero-3-phosphoethanolamine (n-C14:0) [periplasm] => 2-Acyl-sn-glycero-3-phosphoethanolamine (n-C14:0) [cytosol]

8. 2-Acyl-sn-glycero-3-phosphoethanolamine (n-C14:1) transporter via facilitated diffusion (periplasm)
   2-Acyl-sn-glycero-3-phosphoethanolamine (n-C14:1) [periplasm] => 2-Acyl-sn-glycero-3-phosphoethanolamine (n-C14:1) [cytosol]

9. 2-Acyl-sn-glycero-3-phosphoethanolamine (n-C16:0) transporter via facilitated diffusion (periplasm)
   2-Acyl-sn-glycero-3-phosphoethanolamine (n-C16:0) [periplasm] => 2-Acyl-sn-glycero-3-phosphoethanolamine (n-C16:0) [cytosol]

10. 2-Acyl-sn-glycero-3-phosphoethanolamine (n-C16:1) transporter via facilitated diffusion (periplasm)
   2-Acyl-sn-glycero-3-phosphoethanolamine (n-C16:1) [periplasm] => 2-Acyl-sn-glycero-3-phosphoethanolamine (n-C16:1) [cytosol]

11. 2-Acyl-sn-glycero-3-phosphoethanolamine (n-C18:0) transporter via facilitated diffusion (periplasm)
   2-Acyl-sn-glycero-3-phosphoethanolamine (n-C18:0) [periplasm] => 2-Acyl-sn-glycero-3-phosphoethanolamine (n-C18:0) [cytosol]

12. 2-Acyl-sn-glycero-3-phosphoglycerol (n-C12:0) transporter via facilitated diffusion (periplasm)
   2-Acyl-sn-glycero-3-phosphoglycerol (n-C12:0) [periplasm] => 2-Acyl-sn-glycero-3-phosphoglycerol (n-C12:0) [cytosol]

13. 2-Acyl-sn-glycero-3-phosphoglycerol (n-C14:0) transporter via facilitated diffusion (periplasm)
   2-Acyl-sn-glycero-3-phosphoglycerol (n-C14:0) [periplasm] => 2-Acyl-sn-glycero-3-phosphoglycerol (n-C14:0) [cytosol]

14. 2-Acyl-sn-glycero-3-phosphoglycerol (n-C14:1) transporter via facilitated diffusion (periplasm)
   2-Acyl-sn-glycero-3-phosphoglycerol (n-C14:1) [periplasm] => 2-Acyl-sn-glycero-3-phosphoglycerol (n-C14:1) [cytosol]

15. 2-Acyl-sn-glycero-3-phosphoglycerol (n-C16:0) transporter via facilitated diffusion (periplasm)
   2-Acyl-sn-glycero-3-phosphoglycerol (n-C16:0) [periplasm] => 2-Acyl-sn-glycero-3-phosphoglycerol (n-C16:0) [cytosol]

16. 2-Acyl-sn-glycero-3-phosphoglycerol (n-C16:1) transporter via facilitated diffusion (periplasm)
   2-Acyl-sn-glycero-3-phosphoglycerol (n-C16:1) [periplasm] => 2-Acyl-sn-glycero-3-phosphoglycerol (n-C16:1) [cytosol]

17. 2-Acyl-sn-glycero-3-phosphoglycerol (n-C18:0) transporter via facilitated diffusion (periplasm)
   2-Acyl-sn-glycero-3-phosphoglycerol (n-C18:0) [periplasm] => 2-Acyl-sn-glycero-3-phosphoglycerol (n-C18:0) [cytosol]

18. 2-Acyl-sn-glycero-3-phosphoglycerol (n-C18:1) transporter via facilitated diffusion (periplasm)
   2-Acyl-sn-glycero-3-phosphoglycerol (n-C18:1) [periplasm] => 2-Acyl-sn-glycero-3-phosphoglycerol (n-C18:1) [cytosol]

19. Acetate reversible transport via proton symport (periplasm)
   Acetate [periplasm] + H+ [periplasm] <=> Acetate [cytosol] + H+ [cytosol]
   Genes: WP_034969674.1

20. L-alanine transport in via sodium symport (periplasm)
   L-Alanine [periplasm] + Sodium [periplasm] => L-Alanine [cytosol] + Sodium [cytosol]
   Genes: WP_034970134.1

21. L-asparagine reversible transport via proton symport (periplasm)
   L-Asparagine [periplasm] + H+ [periplasm] <=> L-Asparagine [cytosol] + H+ [cytosol]

22. Aspartate transport via proton symport (2 H) (periplasm)
   L-Aspartate [periplasm] + 2 H+ [periplasm] => L-Aspartate [cytosol] + 2 H+ [cytosol]
   Genes: WP_034969674.1

23. L-asparate transport via proton symport (3 H) (periplasm)
   L-Aspartate [periplasm] + 3 H+ [periplasm] => L-Aspartate [cytosol] + 3 H+ [cytosol]
   Genes: WP_034970110.1 or WP_034970136.1

24. L-aspartate transport in via proton symport (periplasm)
   L-Aspartate [periplasm] + H+ [periplasm] => L-Aspartate [cytosol] + H+ [cytosol]
   Genes: WP_034967567.1

25. Butyrate transport via proton symport, reversible (periplasm)
   Butyrate (n-C4:0) [periplasm] + H+ [periplasm] <=> Butyrate (n-C4:0) [cytosol] + H+ [cytosol]

26. Benzoate transport in via proton symport (periplasm)
   H+ [periplasm] + Benzoate [periplasm] => H+ [cytosol] + Benzoate [cytosol]
   Genes: WP_034969674.1

27. Choline transport via proton symport (periplasm)
   Choline [periplasm] + H+ [periplasm] => Choline [cytosol] + H+ [cytosol]
   Genes: WP_034969725.1

28. CO2 transporter via diffusion (periplasm)
   CO2 [periplasm] <=> CO2 [cytosol]
   Genes: none (spontaneous)

29. Ethanol reversible transport via diffusion (periplasm)
   Ethanol [periplasm] <=> Ethanol [cytosol]
   Genes: none (spontaneous)

30. Enterochelin transport (secretion)
   Enterochelin [cytosol] + H+ [periplasm] => H+ [cytosol] + Enterochelin [periplasm]

31. Ferrioxamine E fe transport via ABC system periplasm
   ATP [cytosol] + H2O [cytosol] + Ferrioxamine-E-fe [periplasm] => ADP [cytosol] + H+ [cytosol] + Phosphate [cytosol] + Ferrioxamine-E-fe [cytosol]

32. Ferrioxamine E facilitated transport periplasm
   Ferrioxamine-E [periplasm] <=> Ferrioxamine-E [cytosol]

33. Fumarate transport via proton symport (2 H) (periplasm)
   Fumarate [periplasm] + 2 H+ [periplasm] => Fumarate [cytosol] + 2 H+ [cytosol]
   Genes: WP_034969674.1

34. Succinate:fumarate antiporter (periplasm)
   Succinate [cytosol] + Fumarate [periplasm] <=> Fumarate [cytosol] + Succinate [periplasm]
   Genes: WP_034968468.1 or WP_034970110.1 or WP_034970136.1

35. Succinate transport via proton symport (2 H) (periplasm)
   2 H+ [periplasm] + Succinate [periplasm] => 2 H+ [cytosol] + Succinate [cytosol]
   Genes: WP_034969674.1

36. Succintate transport via proton symport (3 H) (periplasm)
   3 H+ [periplasm] + Succinate [periplasm] => 3 H+ [cytosol] + Succinate [cytosol]
   Genes: WP_034970110.1 or WP_034970136.1

37. Fumarate transport via proton symport (3 H) (periplasm)
   Fumarate [periplasm] + 3 H+ [periplasm] => Fumarate [cytosol] + 3 H+ [cytosol]
   Genes: WP_034968468.1 or WP_034970110.1 or WP_034970136.1

38. D-glucose transport in via proton symport (periplasm)
   D-Glucose [periplasm] + H+ [periplasm] => D-Glucose [cytosol] + H+ [cytosol]
   Genes: WP_034968518.1

39. D-glucuronate transport via proton symport, reversible (periplasm)
   D-Glucuronate [periplasm] + H+ [periplasm] <=> D-Glucuronate [cytosol] + H+ [cytosol]

40. L-glutamate transport via proton symport, reversible (periplasm)
   L-Glutamate [periplasm] + H+ [periplasm] <=> L-Glutamate [cytosol] + H+ [cytosol]
   Genes: WP_034967567.1

41. Glycerol-3-phosphate : phosphate antiporter (periplasm)
   Phosphate [cytosol] + Glycerol 3-phosphate [periplasm] => Glycerol 3-phosphate [cytosol] + Phosphate [periplasm]
   Genes: WP_034969714.1

42. Glycerol transport via channel (periplasm)
   Glycerol [cytosol] <=> Glycerol [periplasm]
   Genes: none (spontaneous)

43. Glycine transport in via sodium symport (periplasm)
   Glycine [periplasm] + Sodium [periplasm] => Glycine [cytosol] + Sodium [cytosol]
   Genes: WP_034970134.1

44. Guanine transport in via proton symport (periplasm)
   Guanine [periplasm] + H+ [periplasm] => Guanine [cytosol] + H+ [cytosol]

45. Bicarbonate transport (Na/HCO3 cotransport periplasme)
   Sodium [periplasm] + Bicarbonate [periplasm] => Bicarbonate [cytosol] + Sodium [cytosol]
   Genes: WP_051654941.1

46. H2O transport via diffusion (periplasm)
   H2O [periplasm] <=> H2O [cytosol]
   Genes: none (spontaneous)

47. Hydrogen transport diffusion (periplasm)
   H2 [periplasm] <=> H2 [cytosol]
   Genes: none (spontaneous)

48. Hypoxanthine transport (periplasm)
   Hypoxanthine [periplasm] <=> Hypoxanthine [cytosol]

49. L-isoleucine reversible transport via proton symport (periplasm)
   H+ [periplasm] + L-Isoleucine [periplasm] <=> H+ [cytosol] + L-Isoleucine [cytosol]

50. KDO(2)-lipid IV A transport via ABC system (periplasm)
   ATP [cytosol] + H2O [cytosol] + KDO(2)-lipid IV(A) [cytosol] => ADP [cytosol] + H+ [cytosol] + Phosphate [cytosol] + KDO(2)-lipid IV(A) [periplasm]
   Genes: WP_034967115.1 or WP_082198665.1

51. L-alanyl-L-glutamate transport in via proton symport (periplasm)
   L-alanine-L-glutamate [periplasm] + H+ [periplasm] => L-alanine-L-glutamate [cytosol] + H+ [cytosol]
   Genes: WP_051654878.1

52. L-leucine reversible transport via proton symport (periplasm)
   H+ [periplasm] + L-Leucine [periplasm] <=> H+ [cytosol] + L-Leucine [cytosol]

53. L-lysine transport out via proton antiport (cytoplasm to periplasm)
   L-Lysine [cytosol] + H+ [periplasm] => H+ [cytosol] + L-Lysine [periplasm]
   Genes: WP_034969284.1

54. Methanol reversible transport via diffusion (periplasm)
   Methanol [periplasm] <=> Methanol [cytosol]
   Genes: none (spontaneous)

55. Nitrogen exchange, diffusion (periplasm)
   Nitrogen [periplasm] <=> Nitrogen [cytosol]

56. Oxaloacetate transport via proton symport 2 H  periplasm
   2 H+ [periplasm] + Oxaloacetate [periplasm] => 2 H+ [cytosol] + Oxaloacetate [cytosol]
   Genes: WP_034969674.1

57. Orotate transport via proton symport (2 H) (periplasm)
   2 H+ [periplasm] + Orotate [periplasm] => 2 H+ [cytosol] + Orotate [cytosol]
   Genes: WP_034969674.1

58. Phosphatidate transport via ABC system (n-C12:0, periplasm)
   ATP [cytosol] + H2O [cytosol] + 1,2-didodecanoyl-sn-glycerol 3-phosphate [cytosol] => ADP [cytosol] + H+ [cytosol] + Phosphate [cytosol] + 1,2-didodecanoyl-sn-glycerol 3-phosphate [periplasm]
   Genes: WP_034967115.1 or WP_082198665.1

59. Phosphatidate transport via ABC system (n-C14:0, periplasm)
   ATP [cytosol] + H2O [cytosol] + 1,2-ditetradecanoyl-sn-glycerol 3-phosphate [cytosol] => ADP [cytosol] + H+ [cytosol] + Phosphate [cytosol] + 1,2-ditetradecanoyl-sn-glycerol 3-phosphate [periplasm]
   Genes: WP_034967115.1 or WP_082198665.1

60. Phosphatidate transport via ABC system (n-C14:1, periplasm)
   ATP [cytosol] + H2O [cytosol] + 1,2-ditetradec-7-enoyl-sn-glycerol 3-phosphate [cytosol] => ADP [cytosol] + H+ [cytosol] + Phosphate [cytosol] + 1,2-ditetradec-7-enoyl-sn-glycerol 3-phosphate [periplasm]
   Genes: WP_034967115.1 or WP_082198665.1

61. Phosphatidate transport via ABC system (n-C16:0, periplasm)
   ATP [cytosol] + H2O [cytosol] + 1,2-dihexadecanoyl-sn-glycerol 3-phosphate [cytosol] => ADP [cytosol] + H+ [cytosol] + Phosphate [cytosol] + 1,2-dihexadecanoyl-sn-glycerol 3-phosphate [periplasm]
   Genes: WP_034967115.1 or WP_082198665.1

62. Phosphatidate transport via ABC system (n-C16:1, periplasm)
   ATP [cytosol] + H2O [cytosol] + 1,2-dihexadec-9-enoyl-sn-glycerol 3-phosphate [cytosol] => ADP [cytosol] + H+ [cytosol] + Phosphate [cytosol] + 1,2-dihexadec-9-enoyl-sn-glycerol 3-phosphate [periplasm]
   Genes: WP_034967115.1 or WP_082198665.1

63. Phosphatidate transport via ABC system (n-C18:0, periplasm)
   ATP [cytosol] + H2O [cytosol] + 1,2-dioctadecanoyl-sn-glycerol 3-phosphate [cytosol] => ADP [cytosol] + H+ [cytosol] + Phosphate [cytosol] + 1,2-dioctadecanoyl-sn-glycerol 3-phosphate [periplasm]
   Genes: WP_034967115.1 or WP_082198665.1

64. Phosphatidate transport via ABC system (n-C18:1, periplasm)
   ATP [cytosol] + H2O [cytosol] + 1,2-dioctadec-11-enoyl-sn-glycerol 3-phosphate [cytosol] => ADP [cytosol] + H+ [cytosol] + Phosphate [cytosol] + 1,2-dioctadec-11-enoyl-sn-glycerol 3-phosphate [periplasm]
   Genes: WP_034967115.1 or WP_082198665.1

65. Phosphatidylethanolamine transport via ABC system (n-C12:0, periplasm)
   ATP [cytosol] + H2O [cytosol] + Phosphatidylethanolamine (didodecanoyl, n-C12:0) [cytosol] => ADP [cytosol] + H+ [cytosol] + Phosphate [cytosol] + Phosphatidylethanolamine (didodecanoyl, n-C12:0) [periplasm]
   Genes: WP_034967115.1 or WP_034968570.1 or WP_082198665.1

66. Phosphatidylethanolamine transport via ABC system (n-C14:0, periplasm)
   ATP [cytosol] + H2O [cytosol] + Phosphatidylethanolamine (ditetradecanoyl, n-C14:0) [cytosol] => ADP [cytosol] + H+ [cytosol] + Phosphate [cytosol] + Phosphatidylethanolamine (ditetradecanoyl, n-C14:0) [periplasm]
   Genes: WP_034967115.1 or WP_082198665.1

67. Phosphatidylethanolamine transport via ABC system (n-C14:1, periplasm)
   ATP [cytosol] + H2O [cytosol] + Phosphatidylethanolamine (ditetradec-7-enoyl, n-C14:1) [cytosol] => ADP [cytosol] + H+ [cytosol] + Phosphate [cytosol] + Phosphatidylethanolamine (ditetradec-7-enoyl, n-C14:1) [periplasm]
   Genes: WP_034967115.1 or WP_082198665.1

68. Phosphatidylethanolamine transport via ABC system (n-C16:0, periplasm)
   ATP [cytosol] + H2O [cytosol] + Phosphatidylethanolamine (dihexadecanoyl, n-C16:0) [cytosol] => ADP [cytosol] + H+ [cytosol] + Phosphate [cytosol] + Phosphatidylethanolamine (dihexadecanoyl, n-C16:0) [periplasm]
   Genes: WP_034967115.1 or WP_034968570.1 or WP_082198665.1

69. Phosphatidylethanolamine transport via ABC system (n-C16:1, periplasm)
   ATP [cytosol] + H2O [cytosol] + Phosphatidylethanolamine (dihexadec-9enoyl, n-C16:1) [cytosol] => ADP [cytosol] + H+ [cytosol] + Phosphate [cytosol] + Phosphatidylethanolamine (dihexadec-9enoyl, n-C16:1) [periplasm]
   Genes: WP_034967115.1 or WP_034968570.1 or WP_082198665.1

70. Phosphatidylethanolamine transport via ABC system (n-C18:0, periplasm)
   ATP [cytosol] + H2O [cytosol] + Phosphatidylethanolamine (dioctadecanoyl, n-C18:0) [cytosol] => ADP [cytosol] + H+ [cytosol] + Phosphate [cytosol] + Phosphatidylethanolamine (dioctadecanoyl, n-C18:0) [periplasm]
   Genes: WP_034967115.1 or WP_034968570.1 or WP_082198665.1

71. Phosphatidylethanolamine transport via ABC system (n-C18:1, periplasm)
   ATP [cytosol] + H2O [cytosol] + Phosphatidylethanolamine (dioctadec-11-enoyl, n-C18:1) [cytosol] => ADP [cytosol] + H+ [cytosol] + Phosphate [cytosol] + Phosphatidylethanolamine (dioctadec-11-enoyl, n-C18:1) [periplasm]
   Genes: WP_034967115.1 or WP_034968570.1 or WP_082198665.1

72. Phosphatidylglycerol transport via ABC system (n-C12:0, periplasm)
   ATP [cytosol] + H2O [cytosol] + Phosphatidylglycerol (didodecanoyl, n-C12:0) [cytosol] => ADP [cytosol] + H+ [cytosol] + Phosphate [cytosol] + Phosphatidylglycerol (didodecanoyl, n-C12:0) [periplasm]
   Genes: WP_034967115.1 or WP_082198665.1

73. Phosphatidylglycerol transport via ABC system (n-C14:0, periplasm)
   ATP [cytosol] + H2O [cytosol] + Phosphatidylglycerol (ditetradecanoyl, n-C14:0) [cytosol] => ADP [cytosol] + H+ [cytosol] + Phosphate [cytosol] + Phosphatidylglycerol (ditetradecanoyl, n-C14:0) [periplasm]
   Genes: WP_034967115.1 or WP_082198665.1

74. Phosphatidylglycerol transport via ABC system (n-C14:1, periplasm)
   ATP [cytosol] + H2O [cytosol] + Phosphatidylglycerol (ditetradec-7-enoyl, n-C14:1) [cytosol] => ADP [cytosol] + H+ [cytosol] + Phosphate [cytosol] + Phosphatidylglycerol (ditetradec-7-enoyl, n-C14:1) [periplasm]
   Genes: WP_034967115.1 or WP_082198665.1

75. Phosphatidylglycerol transport via ABC system (n-C16:0, periplasm)
   ATP [cytosol] + H2O [cytosol] + Phosphatidylglycerol (dihexadecanoyl, n-C16:0) [cytosol] => ADP [cytosol] + H+ [cytosol] + Phosphate [cytosol] + Phosphatidylglycerol (dihexadecanoyl, n-C16:0) [periplasm]
   Genes: WP_034967115.1 or WP_082198665.1

76. Phosphatidylglycerol transport via ABC system (n-C16:1, periplasm)
   ATP [cytosol] + H2O [cytosol] + Phosphatidylglycerol (dihexadec-9-enoyl, n-C16:1) [cytosol] => ADP [cytosol] + H+ [cytosol] + Phosphate [cytosol] + Phosphatidylglycerol (dihexadec-9-enoyl, n-C16:1) [periplasm]
   Genes: WP_034967115.1 or WP_082198665.1

77. Phosphatidylglycerol transport via ABC system (n-C18:0, periplasm)
   ATP [cytosol] + H2O [cytosol] + Phosphatidylglycerol (dioctadecanoyl, n-C18:0) [cytosol] => ADP [cytosol] + H+ [cytosol] + Phosphate [cytosol] + Phosphatidylglycerol (dioctadecanoyl, n-C18:0) [periplasm]
   Genes: WP_034967115.1 or WP_082198665.1

78. Phosphatidylglycerol transport via ABC system (n-C18:1, periplasm)
   ATP [cytosol] + H2O [cytosol] + Phosphatidylglycerol (dioctadec-11-enoyl, n-C18:1) [cytosol] => ADP [cytosol] + H+ [cytosol] + Phosphate [cytosol] + Phosphatidylglycerol (dioctadec-11-enoyl, n-C18:1) [periplasm]
   Genes: WP_034967115.1 or WP_082198665.1

79. Protoheme transport via ABC system (periplasm), EC 3.6.3.41
   ATP [cytosol] + H2O [cytosol] + Protoheme [cytosol] => ADP [cytosol] + H+ [cytosol] + Phosphate [cytosol] + Protoheme [periplasm]

80. Na+/Propionate symporter (periplasm)
   Sodium [periplasm] + Propionate (n-C3:0) [periplasm] => Sodium [cytosol] + Propionate (n-C3:0) [cytosol]

81. Putrescine transport via ABC system (periplasm), EC 3.6.3.31
   ATP [cytosol] + H2O [cytosol] + Putrescine [periplasm] => ADP [cytosol] + H+ [cytosol] + Phosphate [cytosol] + Putrescine [cytosol]
   Genes: WP_034969078.1

82. Putrescine/ornithine antiporter (periplasm)
   Ornithine [cytosol] + Putrescine [periplasm] <=> Putrescine [cytosol] + Ornithine [periplasm]

83. Arginine/ornithine antiporter (periplasm)
   Ornithine [cytosol] + L-Arginine [periplasm] <=> L-Arginine [cytosol] + Ornithine [periplasm]

84. L-arginine transport out via proton antiport (cytoplasm to periplasm)
   L-Arginine [cytosol] + H+ [periplasm] => H+ [cytosol] + L-Arginine [periplasm]
   Genes: WP_034969284.1

85. Pyruvate reversible transport via proton symport (periplasm)
   H+ [periplasm] + Pyruvate [periplasm] <=> H+ [cytosol] + Pyruvate [cytosol]

86. Salmochelin SX facilitated transport periplasm
   Salmochelin-SX [periplasm] <=> Salmochelin-SX [cytosol]

87. L-serine reversible transport via proton symport (periplasm)
   H+ [periplasm] + L-Serine [periplasm] <=> H+ [cytosol] + L-Serine [cytosol]

88. L-serine via sodium symport (periplasm)
   Sodium [periplasm] + L-Serine [periplasm] => Sodium [cytosol] + L-Serine [cytosol]
   Genes: WP_034969574.1

89. D Tartrate facilitated transport periplasm
   D-tartrate [periplasm] <=> D-tartrate [cytosol]

90. D-tartrate transport via proton symport (3 H) (periplasm)
   3 H+ [periplasm] + D-tartrate [periplasm] => 3 H+ [cytosol] + D-tartrate [cytosol]
   Genes: WP_034970136.1

91. L-threonine reversible transport via proton symport (periplasm)
   H+ [periplasm] + L-Threonine [periplasm] <=> H+ [cytosol] + L-Threonine [cytosol]

92. L-threonine  via sodium symport (periplasm)
   Sodium [periplasm] + L-Threonine [periplasm] => Sodium [cytosol] + L-Threonine [cytosol]
   Genes: WP_034969574.1

93. Toluene transport via diffusion
   Toluene [periplasm] <=> Toluene [cytosol]

94. UHBZ1t LPAREN pp RPAREN
   H+ [periplasm] + 4-Hydroxybenzoate [periplasm] <=> 4-Hydroxybenzoate [cytosol] + H+ [cytosol]

95. L-valine reversible transport via proton symport (periplasm)
   H+ [periplasm] + L-Valine [periplasm] <=> H+ [cytosol] + L-Valine [cytosol]

96. Formate transport via proton symport (uptake only, periplasm)
   Formate [periplasm] + H+ [periplasm] => Formate [cytosol] + H+ [cytosol]
   Genes: WP_082198681.1

97. Formate transport via diffusion (cytoplasm to periplasm)
   Formate [cytosol] => Formate [periplasm]
   Genes: WP_082198681.1

98. Indole transport via proton symport, irreversible (periplasm)
   H+ [cytosol] + Indole [cytosol] => H+ [periplasm] + Indole [periplasm]
   Genes: WP_034968853.1

99. Indole transport via proton symport, reversible (periplasm)
   H+ [periplasm] + Indole [periplasm] <=> H+ [cytosol] + Indole [cytosol]

100. Malate transport via proton symport (2 H) (periplasm)
   2 H+ [periplasm] + L-Malate [periplasm] => 2 H+ [cytosol] + L-Malate [cytosol]
   Genes: WP_034969674.1

101. L-malate transport out via proton antiport (periplasm)
   L-Malate [cytosol] + H+ [periplasm] => H+ [cytosol] + L-Malate [periplasm]

102. Malate transport via proton symport (3 H) (periplasm)
   3 H+ [periplasm] + L-Malate [periplasm] => 3 H+ [cytosol] + L-Malate [cytosol]
   Genes: WP_034970110.1 or WP_034970136.1

Subsystem: Transport, Inner Membrane